Organism: Desulfurispira natronophila. Proteins placed by automatic annotation (unreviewed entries).

Sub-pathway: isopentenyl diphosphate from 1-deoxy-D-xylulose 5-phosphate
Step 1 of 6: 1-deoxy-D-xylulose-5-phosphate reductoisomerase (EC 1.1.1.267). Genes: dxr (HNR37_001708, A0A7W7Y5B9)
  2-C-methyl-D-erythritol 4-phosphate + NADP(+) = 1-deoxy-D-xylulose 5-phosphate + NADPH + H(+) [RHEA:13717]
Step 2 of 6: 2-C-methyl-D-erythritol 4-phosphate cytidylyltransferase (EC 2.7.7.60). Genes: ispD (HNR37_001714, A0A7W8DHF5)
  2-C-methyl-D-erythritol 4-phosphate + CTP + H(+) = 4-CDP-2-C-methyl-D-erythritol + diphosphate [RHEA:13429]
Step 3 of 6: 4-(cytidine 5'-diphospho)-2-C-methyl-D-erythritol kinase (EC 2.7.1.148). Genes: ispE (HNR37_000017, A0A7W8DFU8)
  4-CDP-2-C-methyl-D-erythritol + ATP = 4-CDP-2-C-methyl-D-erythritol 2-phosphate + ADP + H(+) [RHEA:18437]
Step 4 of 6: 2-C-methyl-D-erythritol 2,4-cyclodiphosphate synthase (EC 4.6.1.12). Genes: ispF (HNR37_000951, A0A7W7Y480)
  4-CDP-2-C-methyl-D-erythritol 2-phosphate = 2-C-methyl-D-erythritol 2,4-cyclic diphosphate + CMP [RHEA:23864]
Step 5 of 6: (E)-4-hydroxy-3-methylbut-2-enyl-diphosphate synthase (flavodoxin) (EC 1.17.7.3). Genes: ispG (HNR37_001545, A0A7W7Y502)
  (2E)-4-hydroxy-3-methylbut-2-enyl diphosphate + oxidized [flavodoxin] + H2O + 2 H(+) = 2-C-methyl-D-erythritol 2,4-cyclic diphosphate + reduced [flavodoxin] [RHEA:43604]
Step 6 of 6: 4-hydroxy-3-methylbut-2-enyl diphosphate reductase (EC 1.17.7.4). Genes: ispH (HNR37_001040, A0A7W7Y478)
  dimethylallyl diphosphate + 2 oxidized [2Fe-2S]-[ferredoxin] + H2O = (2E)-4-hydroxy-3-methylbut-2-enyl diphosphate + 2 reduced [2Fe-2S]-[ferredoxin] + 2 H(+) [RHEA:24825]
  isopentenyl diphosphate + 2 oxidized [2Fe-2S]-[ferredoxin] + H2O = (2E)-4-hydroxy-3-methylbut-2-enyl diphosphate + 2 reduced [2Fe-2S]-[ferredoxin] + 2 H(+) [RHEA:24488]

Pathway: isopentenyl diphosphate biosynthesis via DXP pathway (isoprenoid biosynthesis) in Desulfurispira natronophila.
